Naphthalene degradation in Acinetobacter pittii AP 882
Subsystem of AGORA2 Acinetobacter pittii AP 882, a genome-scale metabolic model of Acinetobacter pittii AP 882, version 2.01. It holds 4 reactions and 2 genes.

- 4-Hydroxymethylsalicylate + 2 H+ + NADH + O2 → 4-Hydroxymethylcatechol + CO2 + H2O + NAD+ in the cytosol. salicylate,NADH:oxygen oxidoreductase (EC 1.14.13.1), encoded by Acinetobacter_pittii_AP_882__.RAST.CDS.839.
- 2 H+ + m-Cresotic acid + NADH + O2 → 4-Methylcatechol + CO2 + H2O + NAD+ in the cytosol. salicylate,NADH:oxygen oxidoreductase (EC 1.14.13.1), encoded by Acinetobacter_pittii_AP_882__.RAST.CDS.839.
- Naphthyl-2-methyl-succinic acid + Succinyl-CoA ⇌ Naphthyl-2-methyl-succinyl-CoA + Succinate in the cytosol. Acetyl-CoA:acetoacetyl-CoA transferase, alpha subunit (EC 2.8.3.8) (EC 2.8.3.-), encoded by Acinetobacter_pittii_AP_882__.RAST.CDS.2814 and unknown gene.
- 3-Methylsalicylate + 2 H+ + NADH + O2 → 3-Methylcatechol + CO2 + H2O + NAD+ in the cytosol. salicylate,NADH:oxygen oxidoreductase (EC 1.14.13.1), encoded by Acinetobacter_pittii_AP_882__.RAST.CDS.839.